A KEGG organism pathway
Organism: Acidihalobacter ferrooxydans (Prokaryotes > Bacteria > other Gammaproteobacteria > Acidihalobacter)
Genes are placed on KEGG's reference pathway by orthology. The organism may not use every step.

Interactions and regulation (reference wiring, genes placed by orthology):
* Key: -> activation, -| inhibition, => induced expression, =| repressed expression, --- binding, -+- dissociation, ..> indirect effect, -/- lost interaction, ... state change.
* C18G peptide -> BW247_01030 [phoQ]
* BW247_01030 [phoQ] -> BW247_01025 [phoP]
* BW247_08845 [acrA]/BW247_08940 [acrA]/BW247_13115 [acrA] --- BW247_08850 [acrB]/BW247_08935 [acrB]/BW247_13110 [acrB]
* the complex of BW247_08845 [acrA]/BW247_08940 [acrA]/BW247_13115 [acrA] + BW247_08850 [acrB]/BW247_08935 [acrB]/BW247_13110 [acrB] --- BW247_02630 [tolC] group (BW247_02630 [tolC], BW247_09660 [tolC], BW247_13120 [tolC], BW247_13590 [tolC])
* BW247_09095 [lpxA] -> KDO2-lipid A

Genes:
* BW247_01030: hypothetical protein [K07637; EC 2.7.13.3]
* BW247_01025: DNA-binding response regulator [K07660]
* BW247_03495: hypothetical protein [K01448; EC 3.5.1.28]
* BW247_10990: hypothetical protein [K01448; EC 3.5.1.28]
* BW247_09625: hypothetical protein [K04771; EC 3.4.21.107]
* BW247_14950: serine protease [K04771; EC 3.4.21.107]
* BW247_15710: peptidylprolyl isomerase [K03767; EC 5.2.1.8]
* BW247_08845: hypothetical protein [K03585]
* BW247_08940: hypothetical protein [K03585]
* BW247_13115: hypothetical protein [K03585]
* BW247_08850: acriflavin resistance protein [K18138]
* BW247_08935: multidrug efflux protein [K18138]
* BW247_13110: transporter [K18138]
* BW247_02630: hypothetical protein [K12340]
* BW247_09660: hypothetical protein [K12340]
* BW247_13120: hypothetical protein [K12340]
* BW247_13590: hypothetical protein [K12340]
* BW247_09095: acyl-[acyl-carrier-protein]--UDP-N-acetylglucosamine O-acyltransferase [K00677; EC 2.3.1.129]

Name of this pathway: Cationic antimicrobial peptide (CAMP) resistance - Acidihalobacter ferrooxydans
KEGG pathway afy01503
Class: Human Diseases > Drug resistance: antimicrobial
